Fatty acid biosynthesis in Vibrio agarilyticus

Class: Lipid metabolism. Proteins placed by automatic annotation (unreviewed entries).

Member: enoyl-[acyl-carrier-protein] reductase (NADH) (EC 1.3.1.9); trans-2-enoyl-CoA reductase (NAD(+)) (EC 1.3.1.44). Genes: fabV (HGP28_00595, A0A7X8TNR2), fabV (HGP28_10505, A0A7X8TRL0)
  a 2,3-saturated acyl-[ACP] + NAD(+) = a (2E)-enoyl-[ACP] + NADH + H(+) [RHEA:10240]
  a 2,3-saturated acyl-CoA + NAD(+) = a (2E)-enoyl-CoA + NADH + H(+) [RHEA:18177]
Member: beta-ketoacyl-[acyl-carrier-protein] synthase III (EC 2.3.1.180). Genes: fabH (HGP28_01235, A0A7X8TMK7), fabH (HGP28_11170, A0A7X8TRH7)
  malonyl-[ACP] + acetyl-CoA + H(+) = 3-oxobutanoyl-[ACP] + CO2 + CoA [RHEA:12080]
Member: 3-hydroxyacyl-[acyl-carrier-protein] dehydratase (EC 4.2.1.59); trans-2-decenoyl-[acyl-carrier-protein] isomerase (EC 5.3.3.14). Genes: fabA (HGP28_06550, A0A7X8TPQ9)
  a (3R)-hydroxyacyl-[ACP] = a (2E)-enoyl-[ACP] + H2O [RHEA:13097]
  (3R)-hydroxydecanoyl-[ACP] = (2E)-decenoyl-[ACP] + H2O [RHEA:41860]
  (2E)-decenoyl-[ACP] = (3Z)-decenoyl-[ACP] [RHEA:23568]
Member: 3-oxoacyl-[acyl-carrier-protein] reductase (EC 1.1.1.100). Genes: fabG (HGP28_01225, A0A7X8TMX7)
  a (3R)-hydroxyacyl-[ACP] + NADP(+) = a 3-oxoacyl-[ACP] + NADPH + H(+) [RHEA:17397]
Member: beta-ketoacyl-[acyl-carrier-protein] synthase I (EC 2.3.1.41). Genes: fabB (HGP28_10280, A0A7X8TR24)
  a fatty acyl-[ACP] + malonyl-[ACP] + H(+) = a 3-oxoacyl-[ACP] + holo-[ACP] + CO2 [RHEA:22836]
  (3Z)-decenoyl-[ACP] + malonyl-[ACP] + H(+) = 3-oxo-(5Z)-dodecenoyl-[ACP] + holo-[ACP] + CO2 [RHEA:54940]
Member: beta-ketoacyl-[acyl-carrier-protein] synthase I (EC 2.3.1.41); beta-ketoacyl-[acyl-carrier-protein] synthase II (EC 2.3.1.179). Genes: fabF (HGP28_01215, A0A7X8TN49)
  a fatty acyl-[ACP] + malonyl-[ACP] + H(+) = a 3-oxoacyl-[ACP] + holo-[ACP] + CO2 [RHEA:22836]
  (9Z)-hexadecenoyl-[ACP] + malonyl-[ACP] + H(+) = 3-oxo-(11Z)-octadecenoyl-[ACP] + holo-[ACP] + CO2 [RHEA:55040]
Other members. Genes: acpP (HGP28_01220, A0A7X8TMK3), HGP28_13905 (A0A7X8TSH6)
